Organism: Nocardioides luteus. Proteins placed by automatic annotation (unreviewed entries).

Member: gamma-glutamyltransferase (EC 2.3.2.2); glutathione gamma-glutamate hydrolase (EC 3.4.19.13). Genes: UG56_003015 (A0A1J4NA68)
  an N-terminal (5-L-glutamyl)-[peptide] + an alpha-amino acid = 5-L-glutamyl amino acid + an N-terminal L-alpha-aminoacyl-[peptide] [RHEA:23904]
  an S-substituted glutathione + H2O = an S-substituted L-cysteinylglycine + L-glutamate [RHEA:59468]
  glutathione + H2O = L-cysteinylglycine + L-glutamate [RHEA:28807]

Pathway: glutathione metabolism (sulfur metabolism) in Nocardioides luteus.
